Glycerophospholipid metabolism - Faecalibacterium prausnitzii SL3/3
KEGG pathway fpa00564
Organism: Faecalibacterium prausnitzii SL3/3 (Prokaryotes > Bacteria > Clostridia > Faecalibacterium)
Derived from the reference map by orthology, which does not show that the pathway is active here.
Class: Metabolism > Lipid metabolism

Reactions:
  Phosphatidate => CDP-diacylglycerol. CTP + Phosphatidate <=> Diphosphate + CDP-diacylglycerol (R01799, EC 2.7.7.41). Catalysed by phosphatidate cytidylyltransferase: FPR_24390.
  sn-Glycero-3-phosphocholine => sn-Glycerol 3-phosphate + Choline. sn-Glycero-3-phosphocholine + H2O <=> Choline + sn-Glycerol 3-phosphate (R01030, EC 3.1.4.46). Catalysed by glycerophosphoryl diester phosphodiesterase: FPR_14920.
  1-Acyl-sn-glycerol 3-phosphate => Phosphatidate. Phosphatidate + CoA <=> 1-Acyl-sn-glycerol 3-phosphate + Acyl-CoA (R02241, EC 2.3.1.51). Catalysed by 1-acyl-sn-glycerol-3-phosphate acyltransferase: FPR_02110, FPR_10680.
  sn-Glycerol 3-phosphate <=> Glycerone phosphate. sn-Glycerol 3-phosphate + FAD <=> Glycerone phosphate + FADH2 (R00848, EC 1.1.5.3). Catalysed by glycerol-3-phosphate dehydrogenase: FPR_05240.
  sn-Glycerol 3-phosphate => 1-Acyl-sn-glycerol 3-phosphate. Acyl phosphate + sn-Glycerol 3-phosphate <=> 1-Acyl-sn-glycerol 3-phosphate + Orthophosphate (R12241, EC 2.3.1.275). Catalysed by acyl phosphate:glycerol-3-phosphate acyltransferase: FPR_06580.
  sn-Glycero-3-phosphoethanolamine => Ethanolamine + sn-Glycerol 3-phosphate. sn-Glycero-3-phosphoethanolamine + H2O <=> Ethanolamine + sn-Glycerol 3-phosphate (R01470, EC 3.1.4.46). Catalysed by glycerophosphoryl diester phosphodiesterase: FPR_14920.
  CDP-diacylglycerol => Phosphatidylglycerophosphate. CDP-diacylglycerol + sn-Glycerol 3-phosphate <=> CMP + Phosphatidylglycerophosphate (R01801, EC 2.7.8.5). Catalysed by CDP-diacylglycerol---glycerol-3-phosphate 3-phosphatidyltransferase: FPR_11860.
  Phosphatidylglycerol => Cardiolipin. 2 Phosphatidylglycerol <=> Cardiolipin + Glycerol (R07390, EC 2.7.8.-). Catalysed by cardiolipin synthase A/B: FPR_04140, FPR_13350, FPR_28160.
  Phosphatidylglycerol => Cardiolipin. Phosphatidylglycerol + Phosphatidylethanolamine <=> Cardiolipin + Ethanolamine (R11062, EC 2.7.8.-). Catalysed by cardiolipin synthase C: FPR_04150.
